Multi-process regulation > 14-3-3 regulatory system
Physcomitrium patens, MapMan bin assignment (MapMan store resource 542)

Identifier: 27.4
Parent bin: Multi-process regulation
Child terms with annotated genes: Multi-process regulation > 14-3-3 regulatory system > 14-3-3 phosphoprotein-binding protein (GRF) (11)

Multi-process regulation > 14-3-3 regulatory system > 14-3-3 phosphoprotein-binding protein (GRF) (11):
- pp3c10_14160v3.1
- pp3c10_14250v3.1
- pp3c10_20300v3.1
- pp3c12_18760v3.1
- pp3c23_10780v3.1
- pp3c23_11080v3.1
- pp3c24_7310v3.1
- pp3c24_7780v3.1
- pp3c3_8510v3.1
- pp3c3_8540v3.1
- pp3c4_20750v3.1
